Vesicle trafficking > post-Golgi trafficking > vesicle tethering > GARP/EARP complexes > component VPS51/UNH
Medicago truncatula, MapMan bin assignment (PLAZA 5.0)

Identifier: 22.3.4.8.1
Parent bin: Vesicle trafficking > post-Golgi trafficking > vesicle tethering > GARP/EARP complexes

Genes assigned to this bin (1):
- Medtr1g087100
